# Protein export - Sulfurimonas diazotrophicus
KEGG pathway sdiz03060
Organism: Sulfurimonas diazotrophicus (Prokaryotes > Bacteria > Campylobacterota > Sulfurimonas)
Derived from the reference map by orthology, which does not show that the pathway is active here.
Only part of this genome's gene assignments is listed here.
Class: Genetic Information Processing > Folding, sorting and degradation

Genes:
* secA (WCY31_05770): preprotein translocase subunit SecA [K03070; EC 7.4.2.8]
* secE (WCY31_01965): preprotein translocase subunit SecE [K03073]
* secF (WCY31_02515): preprotein translocase subunit SecF [K03074]
* secG (WCY31_12500): preprotein translocase subunit SecG [K03075]
* secY (WCY31_11850): preprotein translocase subunit SecY [K03076]
* lepB (WCY31_06165): signal peptidase I [K03100; EC 3.4.21.89]
* lspA (WCY31_01200): signal peptidase II [K03101; EC 3.4.23.36]
* ffh (WCY31_02425): signal recognition particle subunit SRP54 [K03106; EC 3.6.5.4]
* ftsY (WCY31_03795): fused signal recognition particle receptor [K03110]
* tatB (WCY31_08360): sec-independent protein translocase protein TatB [K03117]
* tatC (WCY31_08365): sec-independent protein translocase protein TatC [K03118]
* yajC (WCY31_02505): preprotein translocase subunit YajC [K03210]
* yidC (WCY31_08485): YidC/Oxa1 family membrane protein insertase [K03217]
